Coenzyme A biosynthesis in Chryseobacterium defluvii

Class: Cofactor biosynthesis. Proteins placed by automatic annotation (unreviewed entries).

Sub-pathway: CoA from (R)-pantothenate
Step 1 of 5: pantothenate kinase (EC 2.7.1.33). Genes: coaX (BCF58_2821, A0A495S940), coaX (HNP38_002039, A0A840KGT9)
  (R)-pantothenate + ATP = (R)-4'-phosphopantothenate + ADP + H(+) [RHEA:16373]
Step 3 of 5: phosphopantothenoylcysteine decarboxylase (EC 4.1.1.36); phosphopantothenate--cysteine ligase (CTP) (EC 6.3.2.5). Genes: coaBC (BCF58_3182, A0A495SC68), coaBC (HNP38_002335, A0A840KCB0)
  N-[(R)-4-phosphopantothenoyl]-L-cysteine + H(+) = (R)-4'-phosphopantetheine + CO2 [RHEA:16793]
  (R)-4'-phosphopantothenate + L-cysteine + CTP = N-[(R)-4-phosphopantothenoyl]-L-cysteine + CMP + diphosphate + H(+) [RHEA:19397]
Step 4 of 5: pantetheine-phosphate adenylyltransferase (EC 2.7.7.3). Genes: coaD (BCF58_3376, A0A495S8C9), coaD (HNP38_003460, A0A840KKU3)
  (R)-4'-phosphopantetheine + ATP + H(+) = 3'-dephospho-CoA + diphosphate [RHEA:19801]
Step 5 of 5: dephospho-CoA kinase (EC 2.7.1.24). Genes: coaE (BCF58_0128, A0A495SLG4), coaE (HNP38_002865, A0A840KDG4)
  3'-dephospho-CoA + ATP = ADP + CoA + H(+) [RHEA:18245]
